Urea cycle in Paragonimus heterotremus

Class: Nitrogen metabolism. Proteins placed by automatic annotation (unreviewed entries).

Sub-pathway: L-ornithine and urea from L-arginine
Step 1 of 1: arginase (EC 3.5.3.1). Genes: PHET_04522 (A0A8J4TC93)
  L-arginine + H2O = urea + L-ornithine [RHEA:20569]
